Organism: Streptomyces laurentii. Proteins placed by automatic annotation (unreviewed entries).

Sub-pathway: AMP from IMP
Step 1 of 2: adenylosuccinate synthase (EC 6.3.4.4). Genes: purA (SLA_3460, A0A160NZF2)
  IMP + L-aspartate + GTP = N(6)-(1,2-dicarboxyethyl)-AMP + GDP + phosphate + 2 H(+) [RHEA:15753]
Step 2 of 2: adenylosuccinate lyase (EC 4.3.2.2). Genes: SLA_0757 (A0A160NVN0)
  N(6)-(1,2-dicarboxyethyl)-AMP = fumarate + AMP [RHEA:16853]
  (2S)-2-[5-amino-1-(5-phospho-beta-D-ribosyl)imidazole-4-carboxamido]succinate = 5-amino-1-(5-phospho-beta-D-ribosyl)imidazole-4-carboxamide + fumarate [RHEA:23920]

Pathway: AMP biosynthesis via de novo pathway (purine metabolism) in Streptomyces laurentii.
